Pathway: Insulin resistance - Peromyscus leucopus (white-footed mouse)
KEGG pathway pleu04931
Organism: Peromyscus leucopus (white-footed mouse) (Eukaryotes > Animals > Mammals > Rodents)
Derived from the reference map by orthology, which does not show that the pathway is active here.
Class: Human Diseases > Endocrine and metabolic disease

Insulin resistance is a condition where cells become resistant to the effects of insulin. It is often found in people with health disorders, including obesity, type 2 diabetes mellitus, non-alcoholic fatty liver disease, and cardiovascular diseases. In this diagram multiple mechanisms underlying insulin resistance are shown: (a) increased phosphorylation of IRS (insulin receptor substrate) protein through serine/threonine kinases, such as JNK1 and IKKB, and protein kinase C, (b) increased IRS-1 proteasome degradation via mTOR signaling pathway, (c) decreased activation of signaling molecules including PI3K and AKT, (d) increase in activity of phosphatases including PTPs, PTEN, and PP2A. Regulatory actions such as oxidative stress, mitochondrial dysfunction, accumulation of intracellular lipid derivatives (diacylglycrol and ceramides), and inflammation (via IL-6 and TNFA) contribute to these mechanisms. Consequently, insulin resistance causes reduced GLUT4 translocation, resulting in glucose takeup and glycogen synthesis in skeletal muscle as well as increased hepatic gluconeogenesis and decreased glycogen synthesis in liver. At the bottom of the diagram, interplay between O-GlcNAcylation and serine/threonine phosphorylation is shown. Studies suggested that elevated O-GlcNAc level was correlated to high glucose-induced insulin resistance. Donor UDP-GlcNAc is induced through hexosamine biosynthesis pathway and added to proteins by O-GlcNAc transferase. Elevation of O-GlcNAc modification alters phosphorylation and function of key insulin signaling proteins including IRS-1, PI3K, PDK1, Akt and other transcription factor and cofactors, resulting in the attenuation of insulin signaling cascade.

Interactions and regulation (reference wiring, genes placed by orthology)
* Ptpn1/Ptpn11/Ptprf inhibits Insr.
* Ptpn1/Ptpn11/Ptprf inhibits Irs1 by dephosphorylation.
* Insr activates Irs1 by phosphorylation.
* Irs1 activates Pik3cd group (Pik3cd, Pik3cb, Pik3ca, Pik3r2, Pik3r1, Pik3r3).
* Pik3cd group activates Prkcz.
* Ins indirectly activates Rps6ka2 group (Rps6ka2, Rps6ka3, Rps6ka6, Rps6ka1).
* Ins activates Insr.
* Rps6ka2 group activates Ppp1ca group (Ppp1ca, Ppp1cb, Ppp1cc, Ppp1r3d, Ppp1r3a, Ppp1r3b, Ppp1r3c, Ppp1r3e, 114683953 [PPP1C]) by phosphorylation.
* Ppp1ca group activates Gys1/Gys2 by dephosphorylation.
* Gys1/Gys2 activates Starch.
* Prkcb inhibits Insr by phosphorylation.
* Mtor activates Rps6kb2/Rps6kb1 by phosphorylation.
* Rps6kb2/Rps6kb1 inhibits Irs1 by phosphorylation.
* Gsk3b inhibits Gys1/Gys2 by phosphorylation.
* Trib3 inhibits Akt2/Akt3/Akt1.
* Prkaa1 group (Prkaa1, Prkaa2, Prkab2, Prkab1, Prkag2, Prkag1, Prkag3) inhibits Acacb by phosphorylation.
* Malonyl-CoA inhibits Cpt1b.
* N-Acylsphingosine activates Prkcq/Prkcb/Prkcd and Ptpa.
* Prkcq/Prkcb/Prkcd inhibits Irs1 by phosphorylation.
* Ptpa inhibits Akt2/Akt3/Akt1 by dephosphorylation.
* Ins indirectly activates Nr1h3/Nr1h2 and Srebf1.
* Insr activates Irs2 by phosphorylation.
* Irs1 activates Pik3cd group.
* Irs2 activates Pik3cd group.
* Nr1h3/Nr1h2 indirectly activates Srebf1.
* Srebf1 induces expression of Acacb.
* Ppp1ca group indirectly inhibits Pygm/Pygl/Pygb by dephosphorylation.
* Pygm/Pygl/Pygb indirectly activates D-Glucose.
* D-Fructose acts indirectly on Ppargc1b.
* D-Fructose indirectly activates Mlx/Mlxipl/Mlxip.
* Ppargc1b activates Srebf1 and Mlx/Mlxipl/Mlxip.
* Mlx/Mlxipl/Mlxip induces expression of Acacb.
* D-Glucose acts indirectly on Ptpa.
* Ptpa activates Mlx/Mlxipl/Mlxip by dephosphorylation.
* Ppargc1a activates Ppara.
* Ppara activates Trib3.
* Foxo1 induces expression of Pck2/Pck1 and G6pc1/G6pc2/G6pc3.
* G6pc1/G6pc2/G6pc3 indirectly activates D-Glucose.
* Pck2/Pck1 indirectly activates D-Glucose.
* Malonyl-CoA inhibits Cpt1a.
* Diacylglycerol activates Prkce and Ikbkb.
* Prkce activates Mapk9/Mapk10/Mapk8.
* Prkce inhibits Insr by phosphorylation.
* Mapk9/Mapk10/Mapk8 inhibits Irs2 by phosphorylation.
* Insr activates Ogt/114686372 [OGT] by phosphorylation.
* Irs1 activates Pik3cd group by phosphorylation.
* Pik3cd group activates Phosphatidylinositol-3,4,5-trisphosphate.
* Phosphatidylinositol-3,4,5-trisphosphate activates Pdpk1.
* Pdpk1 activates Akt2/Akt3/Akt1 by phosphorylation.
* Akt2/Akt3/Akt1 activates Nos3 by phosphorylation.
* Akt2/Akt3/Akt1 inhibits Gsk3b and Foxo1 by phosphorylation.
* Nos3 activates Nitric oxide.
* Gys1/Gys2 glycosylates Ogt/114686372 [OGT].
* Gys1/Gys2 activates (Gal)3 (GlcNAc)4 (Man)3.
* Ogt/114686372 [OGT] inhibits Irs1, Pik3cd group, Pdpk1 and Akt2/Akt3/Akt1 by glycosylation.
* Ogt/114686372 [OGT] glycosylates Nos3, Gsk3b, Nr1h3/Nr1h2 and Mlx/Mlxipl/Mlxip.
* Oga indirectly inhibits Ogt/114686372 [OGT].
* Il6 indirectly activates Stat3.
* Stat3 induces expression of Socs3.
* Socs3 indirectly inhibits Irs1.
* Nitric oxide inhibits Irs1.
* Tnf activates Tnfrsf1a.
* Tnfrsf1a indirectly activates Mapk9/Mapk10/Mapk8 and Ikbkb.
* Ikbkb phosphorylates Nfkbia.
* Ikbkb inhibits Irs1 by phosphorylation.
* Nfkbia dissociates from Nfkb1/Rela.
* Nfkb1/Rela indirectly activates Nos3.
* Nfkb1/Rela induces expression of Il6 and Tnf.
* Nos3 indirectly activates Nitric oxide.
* Mapk9/Mapk10/Mapk8 inhibits Irs1 by phosphorylation.
* Socs3 acts indirectly on Srebf1.
* Socs3 inhibits Irs1 and Irs2.
* Srebf1 indirectly inhibits Irs2.
* Ikbkb inhibits Irs2 by phosphorylation.
* Ogt/114686372 [OGT] glycosylates Crtc2 and Foxo1.
* Crtc2 activates Creb1 group (Creb1, Creb3l3, Creb3l2, Creb3l1, Creb3, Creb3l4, Creb5).
* Creb1 group indirectly activates Ppargc1a.
* Ppargc1a activates Ogt/114686372 [OGT].

Genes
* Gfpt1 (114680673): glutamine--fructose-6-phosphate aminotransferase [isomerizing] 1 isoform X1 [K00820; EC 2.6.1.16]
* Pygm (114680685): LOW QUALITY PROTEIN: glycogen phosphorylase, muscle form [K00688; EC 2.4.1.1]
* Pdpk1 (114680796): 3-phosphoinositide-dependent protein kinase 1 isoform X1 [K06276; EC 2.7.11.1]
* Prkab2 (114680913): 5'-AMP-activated protein kinase subunit beta-2 [K07199]
* Acacb (114681306): LOW QUALITY PROTEIN: acetyl-CoA carboxylase 2 [K01946; EC 6.4.1.2, 6.3.4.14, 2.1.3.15]
* Gfpt2 (114681496): glutamine--fructose-6-phosphate aminotransferase [isomerizing] 2 [K00820; EC 2.6.1.16]
* Mapk9 (114681520): mitogen-activated protein kinase 9 isoform X1 [K04440; EC 2.7.11.24]
* Akt2 (114681524): RAC-beta serine/threonine-protein kinase isoform X1 [K04456; EC 2.7.11.1]
* Ptpn11 (114681906): LOW QUALITY PROTEIN: tyrosine-protein phosphatase non-receptor type 11 [K07293; EC 3.1.3.48]
* Slc27a1 (114682086): long-chain fatty acid transport protein 1 isoform X2 [K08745; EC 6.2.1.-]
* Rela (114682099): transcription factor p65 [K04735]
* Srebf1 (114682571): LOW QUALITY PROTEIN: sterol regulatory element-binding protein 1 [K07197]
* Prkab1 (114682608): 5'-AMP-activated protein kinase subunit beta-1 [K07199]
* Stat3 (114682786): signal transducer and activator of transcription 3 isoform X1 [K04692]
* Mlx (114682797): max-like protein X isoform X1 [K09113]
* G6pc1 (114682832): glucose-6-phosphatase [K01084; EC 3.1.3.9]
* Ppp1r3d (114683112): protein phosphatase 1 regulatory subunit 3D [K07189]
* Insr (114683184): insulin receptor isoform X3 [K04527; EC 2.7.10.1]
* Nfkb1 (114683205): nuclear factor NF-kappa-B p105 subunit [K02580]
* 114683953: serine/threonine-protein phosphatase PP1 catalytic subunit [K06269; EC 3.1.3.16]
* Pik3cd (114684032): LOW QUALITY PROTEIN: phosphatidylinositol 4,5-bisphosphate 3-kinase catalytic subunit delta isoform [K00922; EC 2.7.1.153]
* Pygl (114684125): glycogen phosphorylase, liver form [K00688; EC 2.4.1.1]
* Nr1h2 (114684351): oxysterols receptor LXR-beta isoform X1 [K08535]
* Gys1 (114684630): glycogen [starch] synthase, muscle [K00693; EC 2.4.1.11]
* Ppp1ca (114685987): serine/threonine-protein phosphatase PP1-alpha catalytic subunit [K06269; EC 3.1.3.16]
* Rps6kb2 (114685999): ribosomal protein S6 kinase beta-2 isoform X1 [K04688; EC 2.7.11.1]
* Mlxipl (114686011): carbohydrate-responsive element-binding protein isoform X1 [K09113]
* 114686372: protein O-GlcNAc transferase [K09667; EC 2.4.1.255]
* Creb3l3 (114688126): cyclic AMP-responsive element-binding protein 3-like protein 3 isoform X1 [K09048]
* Pik3r2 (114688966): phosphatidylinositol 3-kinase regulatory subunit beta isoform X1 [K02649]
* Creb5 (114689726): cyclic AMP-responsive element-binding protein 5 isoform X1 [K09047]
* Il6 (114689756): interleukin-6 [K05405]
* Tbc1d4 (114690192): TBC1 domain family member 4 isoform X1 [K17902]
* Akt3 (114690660): RAC-gamma serine/threonine-protein kinase isoform X1 [K04456; EC 2.7.11.1]
* Ppargc1a (114690914): peroxisome proliferator-activated receptor gamma coactivator 1-alpha isoform X1 [K07202]
* Creb3l2 (114691010): cyclic AMP-responsive element-binding protein 3-like protein 2 [K09048]
* Rps6ka2 (114691347): ribosomal protein S6 kinase alpha-2 isoform X1 [K04373; EC 2.7.11.1]
* Mapk10 (114691777): mitogen-activated protein kinase 10 isoform X1 [K04440; EC 2.7.11.24]
* Prkcb (114692203): protein kinase C beta type isoform X1 [K19662; EC 2.7.11.13]
* Ptpn1 (114692671): tyrosine-protein phosphatase non-receptor type 1 [K05696; EC 3.1.3.48]
* Cpt1b (114693032): carnitine O-palmitoyltransferase 1, muscle isoform [K19523; EC 2.3.1.21]
* Slc2a4 (114693201): solute carrier family 2, facilitated glucose transporter member 4 [K07191]
* Nfkbia (114693378): NF-kappa-B inhibitor alpha [K04734]
* Pik3cb (114693559): phosphatidylinositol 4,5-bisphosphate 3-kinase catalytic subunit beta isoform [K00922; EC 2.7.1.153]
* Cpt1a (114694545): carnitine O-palmitoyltransferase 1, liver isoform [K08765; EC 2.3.1.21]
* Ppp1r3a (114694729): protein phosphatase 1 regulatory subunit 3A [K07189]
* Irs2 (114695106): insulin receptor substrate 2 [K07187]
* Ins (114695174): insulin [K04526]
* Pik3ca (114695335): phosphatidylinositol 4,5-bisphosphate 3-kinase catalytic subunit alpha isoform [K00922; EC 2.7.1.153]
* Rps6ka3 (114695787): ribosomal protein S6 kinase alpha-3 isoform X1 [K04373; EC 2.7.11.1]
* Foxo1 (114695858): LOW QUALITY PROTEIN: forkhead box protein O1 [K07201]
* Ppp1cb (114696284): serine/threonine-protein phosphatase PP1-beta catalytic subunit [K06269; EC 3.1.3.16]
* Irs1 (114696438): insulin receptor substrate 1 [K16172]
* Prkaa1 (114697339): 5'-AMP-activated protein kinase catalytic subunit alpha-1 isoform X1 [K07198; EC 2.7.11.31]
* Slc2a2 (114697557): solute carrier family 2, facilitated glucose transporter member 2 [K07593]
* Ppp1r3b (114698294): protein phosphatase 1 regulatory subunit 3B [K07189]
* Ppara (114699201): peroxisome proliferator-activated receptor alpha [K07294]
* Rps6kb1 (114699281): ribosomal protein S6 kinase beta-1 isoform X1 [K04688; EC 2.7.11.1]
* Mapk8 (114699348): mitogen-activated protein kinase 8 isoform X1 [K04440; EC 2.7.11.24]
* Nr1h3 (114699685): oxysterols receptor LXR-alpha isoform X2 [K08536]
* Creb3l1 (114699702): cyclic AMP-responsive element-binding protein 3-like protein 1 [K09048]
* Prkag2 (114700068): 5'-AMP-activated protein kinase subunit gamma-2 isoform X1 [K07200]
* Nos3 (114700088): nitric oxide synthase, endothelial [K13242; EC 1.14.13.39]
* Gys2 (114700288): glycogen [starch] synthase, liver [K00693; EC 2.4.1.11]
* Gsk3b (114701479): glycogen synthase kinase-3 beta isoform X1 [K03083; EC 2.7.11.26]
* G6pc2 (114701789): glucose-6-phosphatase 2 [K01084; EC 3.1.3.9]
* G6pc3 (114702219): glucose-6-phosphatase 3 [K01084; EC 3.1.3.9]
* Ppp1r3c (114702437): protein phosphatase 1 regulatory subunit 3C [K07189]
* Ptpa (114702725): serine/threonine-protein phosphatase 2A activator isoform X1 [K17605]
* Slc27a4 (114702759): long-chain fatty acid transport protein 4 [K08745; EC 6.2.1.-]
* Akt1 (114703046): RAC-alpha serine/threonine-protein kinase [K04456; EC 2.7.11.1]
* Creb3 (114703207): cyclic AMP-responsive element-binding protein 3 [K09048]
* Rps6ka6 (114703714): ribosomal protein S6 kinase alpha-6 [K04373; EC 2.7.11.1]
* Pik3r1 (114703850): phosphatidylinositol 3-kinase regulatory subunit alpha isoform X1 [K02649]
* Slc27a5 (114703883): bile acyl-CoA synthetase [K08748; EC 6.2.1.7]
* Mlxip (114704540): MAX-like protein X [K09113]
* Ppp1cc (114704570): serine/threonine-protein phosphatase PP1-gamma catalytic subunit isoform X1 [K06269; EC 3.1.3.16]
* Slc2a1 (114704945): solute carrier family 2, facilitated glucose transporter member 1 isoform X1 [K07299]
* Creb1 (114705057): cyclic AMP-responsive element-binding protein 1 isoform X1 [K05870]
* Trib3 (114705575): tribbles homolog 3 [K19518]
* Ikbkb (114705738): inhibitor of nuclear factor kappa-B kinase subunit beta isoform X1 [K07209; EC 2.7.11.10]
* Tnf (114705817): tumor necrosis factor [K03156]
* Prkaa2 (114705848): 5'-AMP-activated protein kinase catalytic subunit alpha-2 isoform X1 [K07198; EC 2.7.11.31]
* Rps6ka1 (114705974): ribosomal protein S6 kinase alpha-1 isoform X1 [K04373; EC 2.7.11.1]
* Pik3r3 (114706924): phosphatidylinositol 3-kinase regulatory subunit gamma isoform X1 [K02649]
* Agt (114707150): angiotensinogen [K09821]
* Ppargc1b (114707399): LOW QUALITY PROTEIN: peroxisome proliferator-activated receptor gamma coactivator 1-beta [K17962]
* Slc27a3 (114707880): solute carrier family 27 member 3 isoform X1 [K08772; EC 6.2.1.-]
* Creb3l4 (114707907): cyclic AMP-responsive element-binding protein 3-like protein 4 [K09048]
* Crtc2 (114707916): CREB-regulated transcription coactivator 2 isoform X1 [K16333]
* Oga (114708145): protein O-GlcNAcase [K15719; EC 3.2.1.169, 2.3.1.48]
* Prkcd (114708186): protein kinase C delta type isoform X1 [K06068; EC 2.7.11.13]
* Cd36 (114708224): platelet glycoprotein 4 [K06259]
* Prkcq (114708252): protein kinase C theta type isoform X1 [K18052; EC 2.7.11.13]
* Prkcz (114708277): LOW QUALITY PROTEIN: protein kinase C zeta type [K18952; EC 2.7.11.13]
* Prkag1 (114708542): 5'-AMP-activated protein kinase subunit gamma-1 [K07200]
* Ogt (114708645): UDP-N-acetylglucosamine--peptide N-acetylglucosaminyltransferase 110 kDa subunit isoform X1 [K09667; EC 2.4.1.255]
* Pck2 (114708715): phosphoenolpyruvate carboxykinase [GTP], mitochondrial isoform X1 [K01596; EC 4.1.1.32]
* Ppp1r3e (114708720): protein phosphatase 1 regulatory subunit 3E [K07189]
* Tnfrsf1a (114708799): LOW QUALITY PROTEIN: tumor necrosis factor receptor superfamily member 1A [K03158]
* Socs3 (114708967): suppressor of cytokine signaling 3 [K04696]
* Slc27a2 (114709078): very long-chain acyl-CoA synthetase [K08746; EC 6.2.1.-, 6.2.1.3]
* Prkce (114709090): protein kinase C epsilon type isoform X1 [K18050; EC 2.7.11.13]
* Prkag3 (114709328): 5'-AMP-activated protein kinase subunit gamma-3 isoform X4 [K07200]
* Ptprf (114709347): receptor-type tyrosine-protein phosphatase F isoform X1 [K05695; EC 3.1.3.48]
* Pygb (114709549): glycogen phosphorylase, brain form [K00688; EC 2.4.1.1]
* Mtor (114709670): LOW QUALITY PROTEIN: serine/threonine-protein kinase mTOR [K07203; EC 2.7.11.1]
* 114709731: long-chain fatty acid transport protein 6 [K08749]
* Pck1 (114709825): phosphoenolpyruvate carboxykinase, cytosolic [GTP] [K01596; EC 4.1.1.32]

Compounds on the reference map, across all species
Pyruvate; Acetyl-CoA; D-Glucose; UDP-N-acetyl-alpha-D-glucosamine; Malonyl-CoA; D-Fructose 6-phosphate; D-Glucose 6-phosphate; D-Fructose; Fatty acid; Diacylglycerol; N-Acylsphingosine; D-Glucosamine 6-phosphate; Starch; Triacylglycerol; Nitric oxide; O-Acetylcarnitine; Long-chain acyl-CoA; Phosphatidylinositol-3,4,5-trisphosphate; alpha-D-Glucosamine 1-phosphate; (Gal)3 (GlcNAc)4 (Man)3

Related pathways
* Glycolysis / Gluconeogenesis; Fatty acid biosynthesis; Other types of O-glycan biosynthesis; Amino sugar and nucleotide sugar metabolism; mTOR signaling pathway; PI3K-Akt signaling pathway; TNF signaling pathway; Insulin signaling pathway
